A KEGG organism pathway
Organism: Fragaria vesca (woodland strawberry) (Eukaryotes > Plants > Eudicots > Rose family)
Genes are placed on KEGG's reference pathway by orthology. The organism may not use every step.

## Reactions
- GM1 => GM2. GM1 + H2O <=> GM2 + D-Galactose (R06010, EC 3.2.1.23). Catalysed by beta-galactosidase: 101299375.
- GM2 => GM3. GM2 + H2O <=> GM3 + N-Acetyl-D-galactosamine (R06004, EC 3.2.1.52). Catalysed by hexosaminidase: 101307023, 101302591.

The pathway described above: Glycosphingolipid biosynthesis - ganglio series - Fragaria vesca (woodland strawberry)
KEGG pathway fve00604
Class: Metabolism > Glycan biosynthesis and metabolism
